Organism: Acanthamoeba castellanii str. Neff. Proteins placed by automatic annotation (unreviewed entries).

Sub-pathway: acetoacetate and fumarate from L-phenylalanine
Step 2 of 6: tyrosine transaminase (EC 2.6.1.5); aromatic-amino-acid transaminase (EC 2.6.1.57). Genes: ACA1_382280 (L8GUT4)
  L-tyrosine + 2-oxoglutarate = 3-(4-hydroxyphenyl)pyruvate + L-glutamate [RHEA:15093]
Step 6 of 6: fumarylacetoacetase (EC 3.7.1.2). Genes: ACA1_308770 (L8HKF9)
  4-fumarylacetoacetate + H2O = acetoacetate + fumarate + H(+) [RHEA:10244]

Not placed at a step:
Other members. Genes: ACA1_051550 (L8GPS8), ACA1_216320 (L8GQ83)

Pathway: L-phenylalanine degradation (amino-acid degradation) in Acanthamoeba castellanii str. Neff.
